A KEGG organism pathway
Organism: Rattus norvegicus (rat) (Eukaryotes > Animals > Mammals > Rodents)
Genes are placed on KEGG's reference pathway by orthology. The organism may not use every step.

Genes
- Cxadr (89843): coxsackievirus and adenovirus receptor homolog precursor [K06788]
- Cd46 (29333): membrane cofactor protein precursor [K04007]
- Cd46l1 (365577): membrane cofactor protein-like [K04007]
- Cd80 (25408): T-lymphocyte activation antigen CD80 [K05412]
- Cd86 (56822): T-lymphocyte activation antigen CD86 precursor [K05413]

Name of this pathway: Virion - Adenovirus - Rattus norvegicus (rat)
KEGG pathway rno03267
Class: Genetic Information Processing > Information processing in viruses
